L-histidine biosynthesis in Tropicimonas sediminicola

Class: Amino-acid biosynthesis. Proteins placed by automatic annotation (unreviewed entries).

Sub-pathway: L-histidine from 5-phospho-alpha-D-ribose 1-diphosphate
Step 1 of 9: ATP phosphoribosyltransferase (EC 2.4.2.17). Genes: SAMN05421757_10461 (A0A239HW35)
  1-(5-phospho-beta-D-ribosyl)-ATP + diphosphate = 5-phospho-alpha-D-ribose 1-diphosphate + ATP [RHEA:18473]
Step 2 of 9: phosphoribosyl-ATP diphosphatase (EC 3.6.1.31). Genes: hisE (SAMN05421757_10311, A0A239GNT4)
  1-(5-phospho-beta-D-ribosyl)-ATP + H2O = 1-(5-phospho-beta-D-ribosyl)-5'-AMP + diphosphate + H(+) [RHEA:22828]
Step 3 of 9: phosphoribosyl-AMP cyclohydrolase (EC 3.5.4.19); phosphoribosyl-ATP diphosphatase (EC 3.6.1.31). Genes: hisI (SAMN05421757_11344, A0A239M6U4)
  1-(5-phospho-beta-D-ribosyl)-5'-AMP + H2O = 1-(5-phospho-beta-D-ribosyl)-5-[(5-phospho-beta-D-ribosylamino)methylideneamino]imidazole-4-carboxamide [RHEA:20049]
  1-(5-phospho-beta-D-ribosyl)-ATP + H2O = 1-(5-phospho-beta-D-ribosyl)-5'-AMP + diphosphate + H(+) [RHEA:22828]
Step 4 of 9: 1-(5-phosphoribosyl)-5-[(5-phosphoribosylamino)methylideneamino]imidazole-4-carboxamide isomerase (EC 5.3.1.16). Genes: hisA (SAMN05421757_10314, A0A239GN41)
  1-(5-phospho-beta-D-ribosyl)-5-[(5-phospho-beta-D-ribosylamino)methylideneamino]imidazole-4-carboxamide = 5-[(5-phospho-1-deoxy-D-ribulos-1-ylimino)methylamino]-1-(5-phospho-beta-D-ribosyl)imidazole-4-carboxamide [RHEA:15469]
Step 5 of 9: imidazole glycerol-phosphate synthase (EC 4.3.2.10). Genes: hisF (SAMN05421757_10312, A0A239GQ10)
  5-[(5-phospho-1-deoxy-D-ribulos-1-ylimino)methylamino]-1-(5-phospho-beta-D-ribosyl)imidazole-4-carboxamide + L-glutamine = D-erythro-1-(imidazol-4-yl)glycerol 3-phosphate + 5-amino-1-(5-phospho-beta-D-ribosyl)imidazole-4-carboxamide + L-glutamate + H(+) [RHEA:24793]
Step 5 of 9: imidazole glycerol-phosphate synthase (EC 4.3.2.10); glutaminase (EC 3.5.1.2). Genes: hisH (SAMN05421757_10317, A0A239GMF0)
  5-[(5-phospho-1-deoxy-D-ribulos-1-ylimino)methylamino]-1-(5-phospho-beta-D-ribosyl)imidazole-4-carboxamide + L-glutamine = D-erythro-1-(imidazol-4-yl)glycerol 3-phosphate + 5-amino-1-(5-phospho-beta-D-ribosyl)imidazole-4-carboxamide + L-glutamate + H(+) [RHEA:24793]
  L-glutamine + H2O = L-glutamate + NH4(+) [RHEA:15889]
Step 6 of 9: imidazoleglycerol-phosphate dehydratase (EC 4.2.1.19). Genes: hisB (SAMN05421757_10318, A0A239GPA3)
  D-erythro-1-(imidazol-4-yl)glycerol 3-phosphate = 3-(imidazol-4-yl)-2-oxopropyl phosphate + H2O [RHEA:11040]
Step 7 of 9: histidinol-phosphate transaminase (EC 2.6.1.9). Genes: hisC (SAMN05421757_101247, A0A239CGD0)
  L-histidinol phosphate + 2-oxoglutarate = 3-(imidazol-4-yl)-2-oxopropyl phosphate + L-glutamate [RHEA:23744]
Step 8 of 9: histidinol-phosphatase (EC 3.1.3.15). Genes: SAMN05421757_101533 (A0A239CXI5)
  L-histidinol phosphate + H2O = L-histidinol + phosphate [RHEA:14465]
Step 9 of 9: histidinol dehydrogenase (EC 1.1.1.23). Genes: hisD (SAMN05421757_11541, A0A239MCQ8)
  L-histidinol + 2 NAD(+) + H2O = L-histidine + 2 NADH + 3 H(+) [RHEA:20641]
